Fatty acid biosynthesis in Phytophthora palmivora

Class: Lipid metabolism. Proteins placed by automatic annotation (unreviewed entries).

Member: very-long-chain (3R)-3-hydroxyacyl-CoA dehydratase (EC 4.2.1.134). Genes: PHPALM_20916 (A0A2P4XDM6)
  a very-long-chain (3R)-3-hydroxyacyl-CoA = a very-long-chain (2E)-enoyl-CoA + H2O [RHEA:45812]
